Organism: Ananas comosus
Source: MapMan bin assignment (PLAZA 5.0)

PP1-class (7):
Aco010213, Aco004403, Aco001412, LOC109719049, LOC109727666, Aco021516, LOC109711912

PP2A-class complexes (21):
Aco000895 Aco005032 Aco005663 Aco005948 Aco006836 Aco006977 Aco007749 Aco009938 Aco012801 Aco014378 Aco015203 Aco018967 Aco025772 Aco026090 LOC109706552 LOC109715268 LOC109716335 LOC109717688 LOC109717904 LOC109726423 LOC109726624

PP4-class complex (3):
Aco013715 Aco007365 Aco003099

PP5-class (1):
LOC109710536

PP6-class (1):
- LOC109717442 (phytochrome-associated serine/threonine-protein phosphatase)

PP7-class (1):
- LOC109706029 (serine/threonine-protein phosphatase 7)

PPKL-class (3):
- Aco018810
- LOC109715217 (serine/threonine-protein phosphatase BSL2 homolog)
- LOC109713507 (serine/threonine-protein phosphatase BSL2 homolog)

Shewanella-like (3):
- Aco012497
- Aco028021
- LOC109723588 (shewanella-like protein phosphatase 2)

MapMan bin: Protein modification > phosphorylation > protein serine/threonine phosphatase superfamily > PPP Fe-Zn-dependent phosphatase families
Identifier: 18.4.25.1
Parent bin: Protein modification > phosphorylation > protein serine/threonine phosphatase superfamily
Child terms with annotated genes: Protein modification > phosphorylation > protein serine/threonine phosphatase superfamily > PPP Fe-Zn-dependent phosphatase families > PP1-class phosphatase (7); Protein modification > phosphorylation > protein serine/threonine phosphatase superfamily > PPP Fe-Zn-dependent phosphatase families > PP2A-class  phosphatase complexes (21); Protein modification > phosphorylation > protein serine/threonine phosphatase superfamily > PPP Fe-Zn-dependent phosphatase families > PP4-class phosphatase complex (3); Protein modification > phosphorylation > protein serine/threonine phosphatase superfamily > PPP Fe-Zn-dependent phosphatase families > PP5-class phosphatase (1); Protein modification > phosphorylation > protein serine/threonine phosphatase superfamily > PPP Fe-Zn-dependent phosphatase families > PP6-class phosphatase (1); Protein modification > phosphorylation > protein serine/threonine phosphatase superfamily > PPP Fe-Zn-dependent phosphatase families > PP7-class phosphatase (1); Protein modification > phosphorylation > protein serine/threonine phosphatase superfamily > PPP Fe-Zn-dependent phosphatase families > PPKL-class phosphatase (BSU/BSL) (3); Protein modification > phosphorylation > protein serine/threonine phosphatase superfamily > PPP Fe-Zn-dependent phosphatase families > Shewanella-like phosphatase (SLP) (3)
